Organism: Aciduliprofundum boonei T469, genome GCF_000025665.1 (Thermoplasmatota); 13 of 21 orthologous groups of one pathway present.

- SUI1, Translation initiation factor 1 (eIF-1/SUI1) (COG0023): ABOO_RS01095 (WP_008086524.1, 98 aa)
- Efp, Translation elongation factor P (EF-P)/translation initiation factor 5A (eIF-5A) (COG0231): ABOO_RS00015 (WP_012997013.1, 131 aa)
- InfA, Translation initiation factor IF-1 (COG0361): ABOO_RS06460 (WP_008082797.1, 102 aa)
- FusA, Translation elongation factor EF-G, a GTPase (COG0480): ABOO_RS00385 (WP_012997031.1, 734 aa)
- InfB, Translation initiation factor IF-2, a GTPase (COG0532): ABOO_RS04745 (WP_012997267.1, 578 aa)
- SUI2, Translation initiation factor 2, alpha subunit (eIF-2alpha) (COG1093): ABOO_RS05820 (WP_008085623.1, 254 aa)
- GCD2, Translation initiation factor 2B subunit, eIF-2B alpha/beta/delta family (COG1184): ABOO_RS01670 (WP_008084533.1, 309 aa)
- eRF1, Peptide chain release factor 1 (eRF1) (COG1503): ABOO_RS05435 (WP_008086228.1, 406 aa)
- GCD7, Translation initiation factor 2, beta subunit (eIF-2beta)/eIF-5 N-terminal domain (COG1601): ABOO_RS05650 (WP_008085661.1, 205 aa)
- TIF6, Translation initiation factor 6 (eIF-6) (COG1976): ABOO_RS00150 (WP_008085465.1, 218 aa)
- EFB1, Translation elongation factor EF-1beta (COG2092): ABOO_RS04475 (WP_008086378.1, 88 aa)
- TEF1, Translation elongation factor EF-1alpha (GTPase) (COG5256): ABOO_RS00390 (WP_012997032.1, 424 aa)
- GCD11, Translation initiation factor 2, gamma subunit (eIF-2gamma, GTPase) (COG5257): ABOO_RS04035 (WP_008082665.1, 408 aa)
Not found in this genome: TufA (COG0050), Pth (COG0193), PrfA (COG0216), Tsf (COG0264), InfC (COG0290), PrfB (COG1186), SelB (COG3276), PrfC (COG4108)

Pathway or system: Translation factors.
